# Histidine metabolism - Sphingomonas sanxanigenens
KEGG pathway ssan00340
Organism: Sphingomonas sanxanigenens (Prokaryotes > Bacteria > Alphaproteobacteria > Sphingomonas)
The steps and any description are KEGG's general ones. This genome's genes are matched to them by orthology.
Class: Metabolism > Amino acid metabolism

## Histidine biosynthesis, PRPP => histidine (module M00026, complete in this genome)
1) 5-Phospho-alpha-D-ribose 1-diphosphate <=> 1-(5-Phospho-D-ribosyl)-ATP. 1-(5-Phospho-D-ribosyl)-ATP + Diphosphate <=> ATP + 5-Phospho-alpha-D-ribose 1-diphosphate (R01071, EC 2.4.2.17). Catalysed by ATP phosphoribosyltransferase: hisG (NX02_27910); ATP phosphoribosyltransferase regulatory subunit: NX02_27510.
2) 1-(5-Phospho-D-ribosyl)-ATP => Phosphoribosyl-AMP. 1-(5-Phospho-D-ribosyl)-ATP + H2O <=> Phosphoribosyl-AMP + Diphosphate (R04035, EC 3.6.1.31). Catalysed by phosphoribosyl-ATP pyrophosphohydrolase: NX02_27945.
3) Phosphoribosyl-AMP => 5-(5-Phospho-D-ribosylaminoformimino)-1-(5-phosphoribosyl)-imidazole-4-carboxamide. Phosphoribosyl-AMP + H2O <=> 5-(5-Phospho-D-ribosylaminoformimino)-1-(5-phosphoribosyl)-imidazole-4-carboxamide (R04037, EC 3.5.4.19). Catalysed by phosphoribosyl-AMP cyclohydrolase: NX02_10640.
4) 5-(5-Phospho-D-ribosylaminoformimino)-1-(5-phosphoribosyl)-imidazole-4-carboxamide <=> N-(5'-Phospho-D-1'-ribulosylformimino)-5-amino-1-(5''-phospho-D-ribosyl)-4-imidazolecarboxamide (R04640, EC 5.3.1.16). Catalysed by phosphoribosylformimino-5-aminoimidazole carboxamide ribotide isomerase: NX02_27955.
5) N-(5'-Phospho-D-1'-ribulosylformimino)-5-amino-1-(5''-phospho-D-ribosyl)-4-imidazolecarboxamide => D-erythro-1-(Imidazol-4-yl)glycerol 3-phosphate. N-(5'-Phospho-D-1'-ribulosylformimino)-5-amino-1-(5''-phospho-D-ribosyl)-4-imidazolecarboxamide + L-Glutamine <=> D-erythro-1-(Imidazol-4-yl)glycerol 3-phosphate + 1-(5'-Phosphoribosyl)-5-amino-4-imidazolecarboxamide + L-Glutamate (R04558, EC 4.3.2.10). Catalysed by imidazole glycerol-phosphate synthase subunit HisF: NX02_27950; imidazole glycerol-phosphate synthase subunit HisH: NX02_27960.
6) D-erythro-1-(Imidazol-4-yl)glycerol 3-phosphate => 3-(Imidazol-4-yl)-2-oxopropyl phosphate. D-erythro-1-(Imidazol-4-yl)glycerol 3-phosphate <=> 3-(Imidazol-4-yl)-2-oxopropyl phosphate + H2O (R03457, EC 4.2.1.19). Catalysed by imidazoleglycerol-phosphate dehydratase: NX02_27965.
7) 3-(Imidazol-4-yl)-2-oxopropyl phosphate <=> L-Histidinol phosphate. L-Histidinol phosphate + 2-Oxoglutarate <=> 3-(Imidazol-4-yl)-2-oxopropyl phosphate + L-Glutamate (R03243, EC 2.6.1.9). Catalysed by histidinol-phosphate aminotransferase: NX02_07515, NX02_28540.
8) L-Histidinol phosphate => L-Histidinol. L-Histidinol phosphate + H2O <=> L-Histidinol + Orthophosphate (R03013, EC 3.1.3.15). Catalysed by histidinol-phosphatase: NX02_23200.
9) L-Histidinol => L-Histidinal. L-Histidinol + NAD+ <=> L-Histidinal + NADH + H+ (R03012, EC 1.1.1.23). Catalysed by histidinol dehydrogenase: NX02_27905.
10) L-Histidinal => L-Histidine. L-Histidinal + H2O + NAD+ <=> L-Histidine + NADH + H+ (R01163, EC 1.1.1.23). Catalysed by histidinol dehydrogenase: NX02_27905.

## Histidine degradation, histidine => N-formiminoglutamate => glutamate (module M00045, complete in this genome)
1) L-Histidine => Urocanate. L-Histidine <=> Urocanate + Ammonia (R01168, EC 4.3.1.3). Catalysed by histidine ammonia-lyase: NX02_13700, NX02_15085, NX02_15325, NX02_15700, NX02_15705.
2) Urocanate => 4-Imidazolone-5-propanoate. 4-Imidazolone-5-propanoate <=> Urocanate + H2O (R02914, EC 4.2.1.49). Catalysed by urocanate hydratase: NX02_15070, NX02_15315.
3) 4-Imidazolone-5-propanoate => N-Formimino-L-glutamate. 4-Imidazolone-5-propanoate + H2O <=> N-Formimino-L-glutamate (R02288, EC 3.5.2.7). Catalysed by imidazolonepropionase: NX02_15330.
4) N-Formimino-L-glutamate => N-Formyl-L-glutamate. N-Formimino-L-glutamate + H2O <=> N-Formyl-L-glutamate + Ammonia (R02286, EC 3.5.3.13). Catalysed by formimidoylglutamate deiminase: NX02_15335.
5) N-Formyl-L-glutamate => L-Glutamate. N-Formyl-L-glutamate + H2O <=> Formate + L-Glutamate (R00525, EC 3.5.1.68). Catalysed by N-formylglutamate deformylase: NX02_15320.

## Further reactions
* L-Glutamate + L-Cysteine => gamma-L-Glutamyl-L-cysteine. ATP + L-Glutamate + L-Cysteine <=> ADP + Orthophosphate + gamma-L-Glutamyl-L-cysteine (R00894, EC 6.3.2.2). Catalysed by glutamate---cysteine ligase: NX02_23545.
* L-Histidine => Hercynine. L-Histidine + 3 S-Adenosyl-L-methionine + H+ <=> Hercynine + 3 S-Adenosyl-L-homocysteine (R01169, EC 2.1.1.44). Catalysed by L-histidine Nalpha-methyltransferase: NX02_16490.
* Imidazole-4-acetaldehyde => Imidazole-4-acetate. Imidazole-4-acetaldehyde + NAD+ + H2O <=> Imidazole-4-acetate + NADH + H+ (R04065, EC 1.2.1.3). Catalysed by aldehyde dehydrogenase (NAD+): NX02_02480, NX02_22645.

## Modules complete in this genome
* Histidine biosynthesis, PRPP => histidine (M00026)
* Histidine degradation, histidine => N-formiminoglutamate => glutamate (M00045)
